Organism: Rhizobium gallicum bv. gallicum R602sp. Proteins placed by automatic annotation (unreviewed entries).

Sub-pathway: (R)-pantoate from 3-methyl-2-oxobutanoate
Step 1 of 2: 3-methyl-2-oxobutanoate hydroxymethyltransferase (EC 2.1.2.11). Genes: panB (RGR602_PC01497, A0A0B4XFV9)
  (6R)-5,10-methylene-5,6,7,8-tetrahydrofolate + 3-methyl-2-oxobutanoate + H2O = 2-dehydropantoate + (6S)-5,6,7,8-tetrahydrofolate [RHEA:11824]
Step 2 of 2: 2-dehydropantoate 2-reductase (EC 1.1.1.169). Genes: panE (RGR602_CH01617, A0A0B4X1B7), RGR602_PC00197 (A0A0B4X8B2)
  (R)-pantoate + NADP(+) = 2-dehydropantoate + NADPH + H(+) [RHEA:16233]

Sub-pathway: beta-alanine from L-aspartate
Step 1 of 1: aspartate 1-decarboxylase (EC 4.1.1.11). Genes: panD (RGR602_PB00311, A0A0B4XAS0)
  L-aspartate + H(+) = beta-alanine + CO2 [RHEA:19497]

Sub-pathway: (R)-pantothenate from (R)-pantoate and beta-alanine
Step 1 of 1: pantoate--beta-alanine ligase (AMP-forming) (EC 6.3.2.1). Genes: panC (RGR602_PC01498, A0A0B4XC08)
  (R)-pantoate + beta-alanine + ATP = (R)-pantothenate + AMP + diphosphate + H(+) [RHEA:10912]

Pathway: (R)-pantothenate biosynthesis (cofactor biosynthesis) in Rhizobium gallicum bv. gallicum R602sp.
